MapMan bin: Coenzyme metabolism > chlorophyll metabolism > chlorophyll biosynthesis > magnesium-chelatase complex > component CHLD
Species: Fragaria vesca
Database: MapMan bin assignment (PLAZA 5.0)
Identifier: 7.13.1.1.1
Parent bin: Coenzyme metabolism > chlorophyll metabolism > chlorophyll biosynthesis > magnesium-chelatase complex

Genes assigned to this bin (1):
- FvH4_3g28280
